Sulfur metabolism in Nocardia exalbida NBRC 100660
Subsystem of 1206729.4 (emmamglass/ProbioticsAndWomensHealth), a genome-scale metabolic model of Nocardia exalbida NBRC 100660. It holds 8 reactions and 32 genes.
The model file names no subsystems; reactions are grouped by the subsystem or pathway that their identifiers have in BiGG, VMH, KEGG or MetaCyc, so a group may be only a fragment of its pathway.
Gene identifiers with a prefix, such as noz:DMB37_26900, appear to be sequence matches in KEGG and can belong to other species.

1. thiosulfate:cyanide sulfurtranserase (rxn01416_c), EC 2.8.1.1
   HCN + H2S2O3 <-> Thiocyanate + H+ + Sulfite  (cytosol)
   Genes: noz:DMB37_26900 or rop:ROP_30000 or mauu:NCTC10437_00953 or nfa:NFA_10240 or nbr:O3I_003320 or nfa:NFA_9900 or bri:FDF13_08965

2. Sulfite:ferricytochrome-c oxidoreductase (rxn00378_c), EC 1.8.2.1
   2 Cytochrome c3+ + H2O + Sulfite <-> Sulfate + 2 Cytochrome c2+ + 3 H+  (cytosol)
   Genes: scya:EJ357_02505

3. Sulfite Reductase (Ferredoxin) (rxn32796_c), EC 1.8.7.1
   6 Reducedferredoxin + 6 H+ + Sulfite <-> 6 Oxidizedferredoxin + 3 H2O + H2S  (cytosol)
   Genes: nbr:O3I_009520

4. alkanesulfonate, reduced-FMN:oxygen oxidoreductase (rxn07204_c), EC 1.14.14.5
   Alkanesulfonate + O2 + FMNH2 <-> H2O + FMN + Sulfite + RCHO  (cytosol)
   Genes: ret:RHE_PB00119 or ret:RHE_PB00125 or pam:PANA_1376 or met:M446_1594 or bic:LMTR13_01200 or mxe:MYXE_10090 or mrd:Mrad2831_5869 or nbr:O3I_025950 or meti:DK427_08885 or nfa:NFA_11530 or bbt:BBta_4737 or bra:BRADO4512 or hadh:FRZ61_01820 or nah:F5544_08225 or nbr:O3I_040505 or afs:AFR_32785 or toq:HCG51_03675 or nfr:ERS450000_02956

5. Phosphoadenylyl-Sulfate Reductase (Thioredoxin) (rxn33736_c), EC 1.8.4.8
   3-phosphoadenylylsulfate + trdrd <-> Adenosine 3-5-bisphosphate + H+ + Sulfite + trdox  (cytosol)
   Genes: ncy:NOCYR_1486

6. 3'-Phospho-5'-Adenylyl Sulfate 3'-Phosphohydrolase (rxn33222_c), EC 3.1.3.7
   H2O + 3-phosphoadenylylsulfate -> Phosphate + APS  (cytosol)
   Genes: nbr:O3I_030525

7. Amp,Sulfite:Acceptor Oxidoreductase (Adenosine-5'-Phosphosulfate-Forming) (rxn11934_c), EC 1.8.99.2
   APS + FADH2 -> FAD + AMP + H+ + Sulfite  (cytosol)
   Genes: deo:CAY53_05540 or hals:D7D81_17750

8. dimethyl sulfide:menaquinone oxidoreductase (rxn16343_c), EC 1.8.5.3
   Methyl sulfide + H2O + mql7 <-> DMSO + Menaquinol  (cytosol)
   Genes: mmk:MU9_401

Genes: scya:EJ357_02505, noz:DMB37_26900, rop:ROP_30000, mauu:NCTC10437_00953, nfa:NFA_10240, nbr:O3I_003320, nfa:NFA_9900, bri:FDF13_08965, nbr:O3I_009520, ret:RHE_PB00119, ret:RHE_PB00125, pam:PANA_1376, met:M446_1594, bic:LMTR13_01200, mxe:MYXE_10090, mrd:Mrad2831_5869, nbr:O3I_025950, meti:DK427_08885, nfa:NFA_11530, bbt:BBta_4737, bra:BRADO4512, hadh:FRZ61_01820, nah:F5544_08225, nbr:O3I_040505, afs:AFR_32785, toq:HCG51_03675, nfr:ERS450000_02956, deo:CAY53_05540, hals:D7D81_17750, nbr:O3I_030525, mmk:MU9_401, ncy:NOCYR_1486